Isopentenyl diphosphate biosynthesis via DXP pathway in Centipeda artemidis F0399

Class: Isoprenoid biosynthesis. Proteins placed by automatic annotation (unreviewed entries).

Sub-pathway: isopentenyl diphosphate from 1-deoxy-D-xylulose 5-phosphate
Step 2 of 6: 2-C-methyl-D-erythritol 4-phosphate cytidylyltransferase (EC 2.7.7.60). Genes: ispD (HMPREF9555_00213, E7MZS1)
  2-C-methyl-D-erythritol 4-phosphate + CTP + H(+) = 4-CDP-2-C-methyl-D-erythritol + diphosphate [RHEA:13429]
Step 3 of 6: 4-(cytidine 5'-diphospho)-2-C-methyl-D-erythritol kinase (EC 2.7.1.148). Genes: ispE (HMPREF9555_01430, E7N357)
  4-CDP-2-C-methyl-D-erythritol + ATP = 4-CDP-2-C-methyl-D-erythritol 2-phosphate + ADP + H(+) [RHEA:18437]
Step 4 of 6: 2-C-methyl-D-erythritol 2,4-cyclodiphosphate synthase (EC 4.6.1.12). Genes: ispF (HMPREF9555_00212, E7MZS0)
  4-CDP-2-C-methyl-D-erythritol 2-phosphate = 2-C-methyl-D-erythritol 2,4-cyclic diphosphate + CMP [RHEA:23864]
Step 5 of 6: (E)-4-hydroxy-3-methylbut-2-enyl-diphosphate synthase (flavodoxin) (EC 1.17.7.3). Genes: ispG (HMPREF9555_00403, E7N0B0)
  (2E)-4-hydroxy-3-methylbut-2-enyl diphosphate + oxidized [flavodoxin] + H2O + 2 H(+) = 2-C-methyl-D-erythritol 2,4-cyclic diphosphate + reduced [flavodoxin] [RHEA:43604]
Step 6 of 6: 4-hydroxy-3-methylbut-2-enyl diphosphate reductase (EC 1.17.7.4). Genes: ispH (HMPREF9555_00286, E7MZZ3)
  dimethylallyl diphosphate + 2 oxidized [2Fe-2S]-[ferredoxin] + H2O = (2E)-4-hydroxy-3-methylbut-2-enyl diphosphate + 2 reduced [2Fe-2S]-[ferredoxin] + 2 H(+) [RHEA:24825]
  isopentenyl diphosphate + 2 oxidized [2Fe-2S]-[ferredoxin] + H2O = (2E)-4-hydroxy-3-methylbut-2-enyl diphosphate + 2 reduced [2Fe-2S]-[ferredoxin] + 2 H(+) [RHEA:24488]
